# Glycerolipid metabolism - Anaerococcus prevotii
KEGG pathway apr00561
Organism: Anaerococcus prevotii (Prokaryotes > Bacteria > other Bacillota > Anaerococcus)
Genes are placed on KEGG's reference pathway by orthology. The organism may not use every step.
Class: Metabolism > Lipid metabolism

Reactions
1-Acyl-sn-glycerol 3-phosphate => Phosphatidate. Phosphatidate + CoA <=> 1-Acyl-sn-glycerol 3-phosphate + Acyl-CoA (R02241, EC 2.3.1.51). Catalysed by 1-acyl-sn-glycerol-3-phosphate acyltransferase: Apre_1020.
Glycerol => sn-Glycerol 3-phosphate. ATP + Glycerol <=> ADP + sn-Glycerol 3-phosphate (R00847, EC 2.7.1.30). Catalysed by glycerol kinase: Apre_1491.
Acyl phosphate + sn-Glycerol 3-phosphate => 1-Acyl-sn-glycerol 3-phosphate. Acyl phosphate + sn-Glycerol 3-phosphate <=> 1-Acyl-sn-glycerol 3-phosphate + Orthophosphate (R12241, EC 2.3.1.275). Catalysed by acyl phosphate:glycerol-3-phosphate acyltransferase: Apre_0917.
1,2-Diacyl-sn-glycerol => Phosphatidate. ATP + 1,2-Diacyl-sn-glycerol <=> ADP + Phosphatidate (R02240, EC 2.7.1.107). Catalysed by diacylglycerol kinase (ATP): Apre_0330.
Digalactosyl-diacylglycerol => 1,2-Diacyl-3-beta-D-galactosyl-sn-glycerol. Digalactosyl-diacylglycerol + H2O <=> 1,2-Diacyl-3-beta-D-galactosyl-sn-glycerol + D-Galactose (R04470, EC 3.2.1.22). Catalysed by alpha-galactosidase: Apre_0072, Apre_0237.
1,2-Diacyl-sn-glycerol => 1,2-Diacyl-3-alpha-D-glucosyl-sn-glycerol. UDP-glucose + 1,2-Diacyl-sn-glycerol <=> UDP + 1,2-Diacyl-3-alpha-D-glucosyl-sn-glycerol (R10850, EC 2.4.1.337). Catalysed by 1,2-diacylglycerol 3-alpha-glucosyltransferase: Apre_0159.
1,2-Diacyl-3-alpha-D-glucosyl-sn-glycerol => alpha-Kojibiosyldiacylglycerol. UDP-glucose + 1,2-Diacyl-3-alpha-D-glucosyl-sn-glycerol <=> UDP + alpha-Kojibiosyldiacylglycerol (R05164, EC 2.4.1.208). Catalysed by 1,2-diacylglycerol-3-alpha-glucose alpha-1,2-glucosyltransferase: Apre_0160.
Glycerone => Glycerone phosphate. Phosphoenolpyruvate + Glycerone <=> Pyruvate + Glycerone phosphate (R01012, EC 2.7.1.121). Catalysed by phosphoenolpyruvate---glycerone phosphotransferase subunit DhaK: Apre_1080; phosphoenolpyruvate---glycerone phosphotransferase subunit DhaL: Apre_1081; phosphoenolpyruvate---glycerone phosphotransferase subunit DhaM: Apre_1082.
D-Glyceraldehyde <=> D-Glycerate. D-Glyceraldehyde + NAD+ + H2O <=> D-Glycerate + NADH + H+ (R01752, EC 1.2.1.3). Catalysed by aldehyde dehydrogenase (NAD+): Apre_0503, Apre_1153, Apre_1244.
D-Glycerate => 2-Phospho-D-glycerate. D-Glycerate + ATP <=> 2-Phospho-D-glycerate + ADP (R08572, EC 2.7.1.165). Catalysed by glycerate 2-kinase: Apre_0055.
Acyl-[acyl-carrier protein] => Acyl phosphate. Acyl-[acyl-carrier protein] + Orthophosphate <=> Acyl phosphate + Acyl-carrier protein (R12240, EC 2.3.1.274). Catalysed by phosphate acyltransferase: Apre_0657.
